A KEGG organism pathway
Organism: Stomoxys calcitrans (stable fly) (Eukaryotes > Animals > Insects > Diptera)
Projected from a reference pathway through KEGG orthologs, so not all of it need apply to this organism.
Only part of this genome's gene assignments is listed here.

## Genes
106092568: venom dipeptidyl peptidase 4 [K01278; EC 3.4.14.5]
ome (106093809): venom dipeptidyl peptidase 4 isoform X1 [K01278; EC 3.4.14.5]
Egfr (106096102): epidermal growth factor receptor [K04361; EC 2.7.10.1]
106081332: 23 kDa integral membrane protein [K06497]
106081338: 23 kDa integral membrane protein-like [K06497]
106081348: 23 kDa integral membrane protein [K06497]
106081361: 23 kDa integral membrane protein-like isoform X1 [K06497]
106081368: 23 kDa integral membrane protein-like [K06497]
106085295: CD63 antigen [K06497]
106087354: CD63 antigen [K06497]
106087196: CD82 antigen [K06508]
Lamp1 (106091584): lysosome-associated membrane glycoprotein 1 isoform X1 [K06528]
TSG101 (106094593): tumor susceptibility gene 101 protein [K12183]
shrb (106091052): charged multivesicular body protein 4b [K12194]
Vps4 (106088796): vacuolar protein sorting-associated protein 4A [K12196]
Chmp1 (106091178): charged multivesicular body protein 1b [K12197]
ALiX (106083947): programmed cell death 6-interacting protein [K12200]
106096198: charged multivesicular body protein 7 [K15053]
Ist1 (106084454): vacuolar protein sorting-associated protein IST1 [K19476]

This pathway is Virion - Hepatitis viruses - Stomoxys calcitrans (stable fly).
KEGG pathway scac03272
Class: Genetic Information Processing > Information processing in viruses
